Erythritol degradation in Aliishimia ponticola

Class: Carbohydrate metabolism. Proteins placed by automatic annotation (unreviewed entries).

Member: L-erythrulose-1-phosphate isomerase (EC 5.3.1.33). Genes: tpiA (E4Z66_04485, A0A4S4NGR3)
  L-erythrulose 1-phosphate = D-erythrulose 4-phosphate [RHEA:49588]
